Pathway: Arginine biosynthesis - Bacillus megaterium NBRC 15308 = ATCC 14581
KEGG pathway bmeg00220
Organism: Bacillus megaterium NBRC 15308 = ATCC 14581 (Prokaryotes > Bacteria > Bacilli > Priestia)
Derived from the reference map by orthology, which does not show that the pathway is active here.
Class: Metabolism > Amino acid metabolism

## Ornithine biosynthesis, glutamate => ornithine (module M00028, complete in this genome)
(1) L-Glutamate => N-Acetyl-L-glutamate. Acetyl-CoA + L-Glutamate <=> CoA + N-Acetyl-L-glutamate (R00259, EC 2.3.1.1). Catalysed by glutamate N-acetyltransferase / amino-acid N-acetyltransferase: argJ (BG04_2967).
(2) N-Acetyl-L-glutamate => N-Acetyl-L-glutamate 5-phosphate. ATP + N-Acetyl-L-glutamate <=> ADP + N-Acetyl-L-glutamate 5-phosphate (R02649, EC 2.7.2.8). Catalysed by acetylglutamate kinase: argB (BG04_2968).
(3) N-Acetyl-L-glutamate 5-phosphate => N-Acetyl-L-glutamate 5-semialdehyde. N-Acetyl-L-glutamate 5-semialdehyde + Orthophosphate + NADP+ <=> N-Acetyl-L-glutamate 5-phosphate + NADPH + H+ (R03443, EC 1.2.1.38). Catalysed by N-acetyl-gamma-glutamyl-phosphate reductase: argC (BG04_2966).
(4) N-Acetyl-L-glutamate 5-semialdehyde => N-Acetylornithine. N-Acetylornithine + 2-Oxoglutarate <=> N-Acetyl-L-glutamate 5-semialdehyde + L-Glutamate (R02283, EC 2.6.1.11). Catalysed by acetylornithine/N-succinyldiaminopimelate aminotransferase: argD (BG04_2969).
(5) N-Acetylornithine => L-Ornithine. N-Acetylornithine + H2O <=> Acetate + L-Ornithine (R00669, EC 3.5.1.16). Catalysed by acetylornithine deacetylase: BG04_956. Alternatively: N-Acetylornithine + L-Glutamate <=> L-Ornithine + N-Acetyl-L-glutamate (R02282, EC 2.3.1.35). Catalysed by glutamate N-acetyltransferase / amino-acid N-acetyltransferase: argJ.

## Arginine biosynthesis, ornithine => arginine (module M00844, complete in this genome)
(1) Carbamoyl phosphate + L-Ornithine => L-Citrulline. Carbamoyl phosphate + L-Ornithine <=> Orthophosphate + L-Citrulline (R01398, EC 2.1.3.3). Catalysed by ornithine carbamoyltransferase: argF (BG04_2972).
(2) L-Citrulline + L-Aspartate => N-(L-Arginino)succinate. ATP + L-Citrulline + L-Aspartate <=> AMP + Diphosphate + N-(L-Arginino)succinate (R01954, EC 6.3.4.5). Catalysed by argininosuccinate synthase: argG (BG04_1781).
(3) N-(L-Arginino)succinate => L-Arginine + Fumarate. N-(L-Arginino)succinate <=> Fumarate + L-Arginine (R01086, EC 4.3.2.1). Catalysed by argininosuccinate lyase: argH (BG04_1780).

## Ornithine-ammonia cycle (module M00978, partly present)
(1) Ammonia => L-Glutamine. ATP + L-Glutamate + Ammonia <=> ADP + Orthophosphate + L-Glutamine (R00253, EC 6.3.1.2). Catalysed by glutamine synthetase: glnA (BG04_1016).
(2) L-Glutamine => Carbamoyl phosphate. 2 ATP + L-Glutamine + HCO3- + H2O <=> 2 ADP + Orthophosphate + L-Glutamate + Carbamoyl phosphate (R00575, EC 6.3.5.5). Catalysed by carbamoyl-phosphate synthase large subunit: carB (BG04_1171), carB (BG04_2971); carbamoyl-phosphate synthase small subunit: carA (BG04_1172), carA (BG04_2970).
(3) Carbamoyl phosphate => L-Citrulline. Reaction R01398 (argF), as in step 1 of module M00844.
(4) L-Citrulline => N-(L-Arginino)succinate. Reaction R01954 (argG), as in step 2 of module M00844.
(5) N-(L-Arginino)succinate => L-Arginine. Reaction R01086 (argH), as in step 3 of module M00844.
(6) L-Arginine => CO2 + Ammonia. Reaction R13308. No gene is listed for this step.

## Further reactions
  N-Acetyl-L-citrulline => L-Citrulline. N-Acetyl-L-citrulline + H2O <=> Acetate + L-Citrulline (R09107, EC 3.5.1.16). Catalysed by acetylornithine deacetylase: BG04_956.
  L-Arginine => L-Ornithine + Urea. L-Arginine + H2O <=> L-Ornithine + Urea (R00551, EC 3.5.3.1). Catalysed by arginase: rocF (BG04_2464), rocF (BG04_816).
  L-Glutamate <=> Ammonia. L-Glutamate + NAD+ + H2O <=> 2-Oxoglutarate + Ammonia + NADH + H+ (R00243, EC 1.4.1.2). Catalysed by glutamate dehydrogenase: gudB (BG04_1272), rocG (BG04_4810).
  L-Glutamate <=> Ammonia. L-Glutamate + NADP+ + H2O <=> 2-Oxoglutarate + Ammonia + NADPH + H+ (R00248, EC 1.4.1.4). Catalysed by glutamate dehydrogenase (NADP+): BG04_4022.
  L-Arginine <=> L-Citrulline. 2 L-Arginine + 3 Reduced flavodoxin + 4 Oxygen <=> 2 L-Citrulline + 2 Nitric oxide + 3 Oxidized flavodoxin + 4 H2O (R11711, EC 1.14.14.47). Catalysed by nitric-oxide synthase, bacterial: nos (BG04_2652).
  L-Glutamine => Ammonia. L-Glutamine + H2O <=> L-Glutamate + Ammonia (R00256, EC 3.5.1.2, 6.3.5.5). Catalysed by glutaminase: glsA (BG04_3098); carbamoyl-phosphate synthase large subunit: carB; carbamoyl-phosphate synthase small subunit: carA; phosphoribosylformylglycinamidine synthase subunit PurQ / glutaminase: purQ (BG04_2566).
  Urea <=> Urea-1-carboxylate. ATP + Urea + HCO3- <=> ADP + Orthophosphate + Urea-1-carboxylate (R00774, EC 6.3.4.6). Catalysed by urea/guanidine carboxylase: uca (BG04_3270).
  Urea-1-carboxylate => CO2. Urea-1-carboxylate + H2O <=> 2 CO2 + 2 Ammonia (R00005, EC 3.5.1.54). Catalysed by allophanate hydrolase: atzF (BG04_3269).
  Urea => Ammonia + HCO3-. Urea + 2 H2O <=> HCO3- + 2 Ammonia (R13420, EC 3.5.1.5). Catalysed by urease subunit alpha: ureC (BG04_5492); urease subunit beta: ureB (BG04_5493); urease subunit gamma: ureA (BG04_5494).
  2-Oxoglutarate => L-Glutamate. L-Aspartate + 2-Oxoglutarate <=> Oxaloacetate + L-Glutamate (R00355, EC 2.6.1.1). Catalysed by aspartate aminotransferase: BG04_3691.

## Modules complete in this genome
  Ornithine biosynthesis, glutamate => ornithine (M00028)
  Arginine biosynthesis, ornithine => arginine (M00844)
